Pathway: Citrate cycle (TCA cycle) - Burkholderia lata
KEGG pathway bur00020
Organism: Burkholderia lata (Prokaryotes > Bacteria > Betaproteobacteria > Burkholderia)
Projected from a reference pathway through KEGG orthologs, so not all of it need apply to this organism.
Class: Metabolism > Carbohydrate metabolism

The citrate cycle (TCA cycle, Krebs cycle) is an important aerobic pathway for the final steps of the oxidation of carbohydrates and fatty acids. The cycle starts with acetyl-CoA, the activated form of acetate, derived from glycolysis and pyruvate oxidation for carbohydrates and from beta oxidation of fatty acids. The two-carbon acetyl group in acetyl-CoA is transferred to the four-carbon compound of oxaloacetate to form the six-carbon compound of citrate. In a series of reactions two carbons in citrate are oxidized to CO2 and the reaction pathway supplies NADH for use in the oxidative phosphorylation and other metabolic processes. The pathway also supplies important precursor metabolites including 2-oxoglutarate. At the end of the cycle the remaining four-carbon part is transformed back to oxaloacetate. According to the genome sequence data, many organisms seem to lack genes for the full cycle, but contain genes for specific segments.

## Citrate cycle (TCA cycle, Krebs cycle) (module M00009, complete in this genome)
1) Acetyl-CoA + Oxaloacetate <=> Citrate. Citrate + CoA <=> Acetyl-CoA + H2O + Oxaloacetate (R00351, EC 2.3.3.1). Catalysed by citrate synthase: Bcep18194_B2147, Bcep18194_B1148.
2) Citrate <=> Isocitrate. Citrate <=> cis-Aconitate + H2O (R01325, EC 4.2.1.3). Catalysed by aconitate hydratase: Bcep18194_B2158; aconitate hydratase 2 / 2-methylisocitrate dehydratase: Bcep18194_B1125. Then: Isocitrate <=> cis-Aconitate + H2O (R01900, EC 4.2.1.3). Catalysed by aconitate hydratase: Bcep18194_B2158; aconitate hydratase 2 / 2-methylisocitrate dehydratase: Bcep18194_B1125. Alternatively: Citrate <=> Isocitrate (R01324, EC 4.2.1.3). Catalysed by aconitate hydratase: Bcep18194_B2158; aconitate hydratase 2 / 2-methylisocitrate dehydratase: Bcep18194_B1125.
3) Isocitrate => 2-Oxoglutarate. Isocitrate + NADP+ <=> Oxalosuccinate + NADPH + H+ (R01899, EC 1.1.1.42). Catalysed by isocitrate dehydrogenase: Bcep18194_A5855, Bcep18194_A5856. Then: Oxalosuccinate <=> 2-Oxoglutarate + CO2 (R00268, EC 1.1.1.42). Catalysed by isocitrate dehydrogenase: Bcep18194_A5855, Bcep18194_A5856. Alternatively: Isocitrate + NADP+ <=> 2-Oxoglutarate + CO2 + NADPH + H+ (R00267, EC 1.1.1.42). Catalysed by isocitrate dehydrogenase: Bcep18194_A5855, Bcep18194_A5856.
4) 2-Oxoglutarate + Enzyme N6-(lipoyl)lysine => [Dihydrolipoyllysine-residue succinyltransferase] S-succinyldihydrolipoyllysine. 2-Oxoglutarate + Thiamin diphosphate <=> 3-Carboxy-1-hydroxypropyl-ThPP + CO2 (R00621, EC 1.2.4.2). Catalysed by 2-oxoglutarate dehydrogenase E1 component: Bcep18194_A4649. Then: 3-Carboxy-1-hydroxypropyl-ThPP + Enzyme N6-(lipoyl)lysine <=> [Dihydrolipoyllysine-residue succinyltransferase] S-succinyldihydrolipoyllysine + Thiamin diphosphate (R03316, EC 1.2.4.2). Catalysed by 2-oxoglutarate dehydrogenase E1 component: Bcep18194_A4649. Alternatively: 2-Oxoglutarate + Enzyme N6-(lipoyl)lysine <=> [Dihydrolipoyllysine-residue succinyltransferase] S-succinyldihydrolipoyllysine + CO2 (R01700, EC 1.2.4.2). Catalysed by 2-oxoglutarate dehydrogenase E1 component: Bcep18194_A4649.
5) [Dihydrolipoyllysine-residue succinyltransferase] S-succinyldihydrolipoyllysine <=> Succinyl-CoA + Enzyme N6-(dihydrolipoyl)lysine. Succinyl-CoA + Enzyme N6-(dihydrolipoyl)lysine <=> CoA + [Dihydrolipoyllysine-residue succinyltransferase] S-succinyldihydrolipoyllysine (R02570, EC 2.3.1.61). Catalysed by 2-oxoglutarate dehydrogenase E2 component (dihydrolipoamide succinyltransferase): Bcep18194_A4650.
6) Enzyme N6-(dihydrolipoyl)lysine <=> Enzyme N6-(lipoyl)lysine. Enzyme N6-(dihydrolipoyl)lysine + NAD+ <=> Enzyme N6-(lipoyl)lysine + NADH + H+ (R07618, EC 1.8.1.4). Catalysed by dihydrolipoyl dehydrogenase: Bcep18194_A5441, Bcep18194_A4651, Bcep18194_A4363.
7) Succinyl-CoA <=> Succinate. ATP + Succinate + CoA <=> ADP + Orthophosphate + Succinyl-CoA (R00405, EC 6.2.1.5). Catalysed by succinyl-CoA synthetase alpha subunit: Bcep18194_A5975; succinyl-CoA synthetase beta subunit: Bcep18194_A5976. Alternatively: Succinyl-CoA + Acetate <=> Acetyl-CoA + Succinate (R10343, EC 2.8.3.18). Catalysed by succinyl-CoA:acetate CoA-transferase: Bcep18194_B1909.
8) Succinate <=> Fumarate. Quinone + Succinate <=> Hydroquinone + Fumarate (R02164, EC 1.3.5.1). Catalysed by succinate dehydrogenase flavoprotein subunit: Bcep18194_B2150; succinate dehydrogenase iron-sulfur subunit: Bcep18194_B2149; succinate dehydrogenase cytochrome b subunit: Bcep18194_B2152; succinate dehydrogenase membrane anchor subunit: Bcep18194_B2151.
9) Fumarate <=> (S)-Malate. (S)-Malate <=> Fumarate + H2O (R01082, EC 4.2.1.2). Catalysed by fumarate hydratase, class I: Bcep18194_A5523; fumarate hydratase, class II: Bcep18194_A4203.
10) (S)-Malate => Oxaloacetate. (S)-Malate + NAD+ <=> Oxaloacetate + NADH + H+ (R00342, EC 1.1.1.37). Catalysed by malate dehydrogenase: Bcep18194_B2154. Alternatively: (S)-Malate + Quinone <=> Oxaloacetate + Hydroquinone (R00361, EC 1.1.5.4). Catalysed by malate dehydrogenase (quinone): Bcep18194_B2950.

## Pyruvate oxidation, pyruvate => acetyl-CoA (module M00307, complete in this genome)
1) Pyruvate + Thiamin diphosphate => 2-(alpha-Hydroxyethyl)thiamine diphosphate. Pyruvate + Thiamin diphosphate <=> 2-(alpha-Hydroxyethyl)thiamine diphosphate + CO2 (R00014, EC 1.2.4.1). Catalysed by pyruvate dehydrogenase E1 component: Bcep18194_B1007, Bcep18194_A5443.
2) 2-(alpha-Hydroxyethyl)thiamine diphosphate + Enzyme N6-(lipoyl)lysine <=> [Dihydrolipoyllysine-residue acetyltransferase] S-acetyldihydrolipoyllysine + Thiamin diphosphate (R03270, EC 1.2.4.1). Catalysed by pyruvate dehydrogenase E1 component: Bcep18194_B1007, Bcep18194_A5443.
3) [Dihydrolipoyllysine-residue acetyltransferase] S-acetyldihydrolipoyllysine <=> Acetyl-CoA + Enzyme N6-(dihydrolipoyl)lysine. Acetyl-CoA + Enzyme N6-(dihydrolipoyl)lysine <=> CoA + [Dihydrolipoyllysine-residue acetyltransferase] S-acetyldihydrolipoyllysine (R02569, EC 2.3.1.12). Catalysed by pyruvate dehydrogenase E2 component (dihydrolipoyllysine-residue acetyltransferase): Bcep18194_A5138, Bcep18194_A5442.
Alternative to steps 1-3: Pyruvate => Acetyl-CoA. Pyruvate + CoA + NAD+ <=> Acetyl-CoA + CO2 + NADH + H+ (R00209, EC 1.2.1.104). Catalysed by pyruvate dehydrogenase E1 component: Bcep18194_B1007, Bcep18194_A5443; dihydrolipoyl dehydrogenase: Bcep18194_A5441, Bcep18194_A4651, Bcep18194_A4363; pyruvate dehydrogenase E2 component (dihydrolipoyllysine-residue acetyltransferase): Bcep18194_A5138, Bcep18194_A5442.
4) Enzyme N6-(dihydrolipoyl)lysine <=> Enzyme N6-(lipoyl)lysine. Reaction R07618 (Bcep18194_A5441, Bcep18194_A4651, Bcep18194_A4363), as in step 6 of module M00009.

## Further reactions
Oxaloacetate => Phosphoenolpyruvate. GTP + Oxaloacetate <=> GDP + Phosphoenolpyruvate + CO2 (R00431, EC 4.1.1.32). Catalysed by phosphoenolpyruvate carboxykinase (GTP): Bcep18194_B1511.
Oxaloacetate => Phosphoenolpyruvate. ITP + Oxaloacetate <=> IDP + Phosphoenolpyruvate + CO2 (R00726, EC 4.1.1.32). Catalysed by phosphoenolpyruvate carboxykinase (GTP): Bcep18194_B1511.
Pyruvate => Oxaloacetate. ATP + Pyruvate + HCO3- <=> ADP + Orthophosphate + Oxaloacetate (R00344, EC 6.4.1.1). Catalysed by pyruvate carboxylase: Bcep18194_C7328.

## Compounds on the reference map, across all species
Pyruvate; Acetyl-CoA; 2-Oxoglutarate; Oxaloacetate; Succinate; Thiamin diphosphate; Phosphoenolpyruvate; Succinyl-CoA; Fumarate; (S)-Malate; Citrate; Isocitrate; cis-Aconitate; 2-(alpha-Hydroxyethyl)thiamine diphosphate; Oxalosuccinate; 3-Carboxy-1-hydroxypropyl-ThPP; Enzyme N6-(lipoyl)lysine; Enzyme N6-(dihydrolipoyl)lysine; [Dihydrolipoyllysine-residue succinyltransferase] S-succinyldihydrolipoyllysine; [Dihydrolipoyllysine-residue acetyltransferase] S-acetyldihydrolipoyllysine

## Modules complete in this genome
Citrate cycle, first carbon oxidation, oxaloacetate => 2-oxoglutarate (M00010)
Citrate cycle, second carbon oxidation, 2-oxoglutarate => oxaloacetate (M00011)
Gluconeogenesis, oxaloacetate => fructose-6P (M00003)
Citrate cycle (TCA cycle, Krebs cycle) (M00009)
Pyruvate oxidation, pyruvate => acetyl-CoA (M00307)
Methylcitrate cycle (M00982)

## Related pathways
Glycolysis / Gluconeogenesis; Ascorbate and aldarate metabolism; Fatty acid biosynthesis; Fatty acid degradation; Oxidative phosphorylation; Arginine biosynthesis; Alanine, aspartate and glutamate metabolism; Valine, leucine and isoleucine degradation; Tyrosine metabolism; D-Amino acid metabolism; Glyoxylate and dicarboxylate metabolism
